Tetrahydrofolate biosynthesis in Sphingobium algorifonticola

Class: Cofactor biosynthesis. Proteins placed by automatic annotation (unreviewed entries).

Sub-pathway: 5,6,7,8-tetrahydrofolate from 7,8-dihydrofolate
Step 1 of 1: dihydrofolate reductase (EC 1.5.1.3). Genes: ENE74_03615 (A0A437JCW2)
  (6S)-5,6,7,8-tetrahydrofolate + NADP(+) = 7,8-dihydrofolate + NADPH + H(+) [RHEA:15009]

Not placed at a step:
Other members. Genes: folK (ENE74_10230, A0A437J6Q0)
